Organism: Achromobacter dolens. Proteins placed by automatic annotation (unreviewed entries).

Sub-pathway: 5-phospho-alpha-D-ribose 1-diphosphate from D-ribose 5-phosphate (route I)
Step 1 of 1: ribose-phosphate diphosphokinase (EC 2.7.6.1). Genes: prs_1 (LMG26841_01582, A0A6S7DPD5)
  D-ribose 5-phosphate + ATP = 5-phospho-alpha-D-ribose 1-diphosphate + AMP + H(+) [RHEA:15609]

Sub-pathway: 5-phospho-alpha-D-ribose 1-diphosphate from D-ribose 5-phosphate (route II)
Step 3 of 3: ribose 1,5-bisphosphate phosphokinase (EC 2.7.4.23). Genes: phnN (LMG26841_02901, A0A6S7DPE7)
  alpha-D-ribose 1,5-bisphosphate + ATP = 5-phospho-alpha-D-ribose 1-diphosphate + ADP [RHEA:20109]

Pathway: 5-phospho-alpha-D-ribose 1-diphosphate biosynthesis (metabolic intermediate biosynthesis) in Achromobacter dolens.
